Valine, leucine and isoleucine biosynthesis - Metapseudomonas resinovorans
KEGG pathway pre00290
Organism: Metapseudomonas resinovorans (Prokaryotes > Bacteria > other Gammaproteobacteria > Metapseudomonas)
Derived from the reference map by orthology, which does not show that the pathway is active here.
Class: Metabolism > Amino acid metabolism

[Valine/isoleucine biosynthesis, pyruvate => valine / 2-oxobutanoate => isoleucine (module M00019, complete in this genome)]
1. Pyruvate => (S)-2-Acetolactate. (S)-2-Acetolactate + CO2 <=> 2 Pyruvate (R00226, EC 2.2.1.6). Catalysed by acetolactate synthase I/II/III large subunit: PCA10_15610, PCA10_24310, ilvB (PCA10_48640); acetolactate synthase I/III small subunit: ilvH (PCA10_48630).
2. (S)-2-Acetolactate <=> 3-Hydroxy-3-methyl-2-oxobutanoic acid (R05071, EC 1.1.1.86). Catalysed by ketol-acid reductoisomerase: ilvC (PCA10_48610).
3. 3-Hydroxy-3-methyl-2-oxobutanoic acid <=> (R)-2,3-Dihydroxy-3-methylbutanoate. (R)-2,3-Dihydroxy-3-methylbutanoate + NADP+ <=> 3-Hydroxy-3-methyl-2-oxobutanoic acid + NADPH + H+ (R04440, EC 1.1.1.86). Catalysed by ketol-acid reductoisomerase: ilvC.
  Alternative to steps 2-3: (S)-2-Acetolactate => (R)-2,3-Dihydroxy-3-methylbutanoate. (R)-2,3-Dihydroxy-3-methylbutanoate + NADP+ <=> (S)-2-Acetolactate + NADPH + H+ (R04439, EC 1.1.1.86). Catalysed by ketol-acid reductoisomerase: ilvC.
4. (R)-2,3-Dihydroxy-3-methylbutanoate => 3-Methyl-2-oxobutanoic acid. (R)-2,3-Dihydroxy-3-methylbutanoate <=> 3-Methyl-2-oxobutanoic acid + H2O (R04441, EC 4.2.1.9). Catalysed by dihydroxy-acid dehydratase: ilvD (PCA10_02480).
5. 3-Methyl-2-oxobutanoic acid => L-Valine. L-Valine + 2-Oxoglutarate <=> 3-Methyl-2-oxobutanoic acid + L-Glutamate (R01214, EC 2.6.1.42). Catalysed by branched-chain amino acid aminotransferase: ilvE (PCA10_52380).
6. New starting compound: 2-Oxobutanoate => (S)-2-Aceto-2-hydroxybutanoate. Pyruvate + 2-Oxobutanoate <=> (S)-2-Aceto-2-hydroxybutanoate + CO2 (R08648, EC 2.2.1.6). Catalysed by acetolactate synthase I/II/III large subunit: PCA10_15610, PCA10_24310, ilvB; acetolactate synthase I/III small subunit: ilvH.
7. (S)-2-Aceto-2-hydroxybutanoate <=> (R)-3-Hydroxy-3-methyl-2-oxopentanoate (R05069, EC 1.1.1.86). Catalysed by ketol-acid reductoisomerase: ilvC.
8. (R)-3-Hydroxy-3-methyl-2-oxopentanoate <=> (R)-2,3-Dihydroxy-3-methylpentanoate. (R)-2,3-Dihydroxy-3-methylpentanoate + NADP+ <=> (R)-3-Hydroxy-3-methyl-2-oxopentanoate + NADPH + H+ (R05068, EC 1.1.1.86). Catalysed by ketol-acid reductoisomerase: ilvC.
9. (R)-2,3-Dihydroxy-3-methylpentanoate => (S)-3-Methyl-2-oxopentanoic acid. (R)-2,3-Dihydroxy-3-methylpentanoate <=> (S)-3-Methyl-2-oxopentanoic acid + H2O (R05070, EC 4.2.1.9). Catalysed by dihydroxy-acid dehydratase: ilvD.
10. (S)-3-Methyl-2-oxopentanoic acid => L-Isoleucine. L-Isoleucine + 2-Oxoglutarate <=> (S)-3-Methyl-2-oxopentanoic acid + L-Glutamate (R02199, EC 2.6.1.42). Catalysed by branched-chain amino acid aminotransferase: ilvE.

[Leucine biosynthesis, 2-oxoisovalerate => 2-oxoisocaproate (module M00432, complete in this genome)]
1. 3-Methyl-2-oxobutanoic acid + Acetyl-CoA => alpha-Isopropylmalate. alpha-Isopropylmalate + CoA <=> Acetyl-CoA + 3-Methyl-2-oxobutanoic acid + H2O (R01213, EC 2.3.3.13). Catalysed by 2-isopropylmalate synthase: leuA (PCA10_11530), leuA (PCA10_48500).
2. alpha-Isopropylmalate <=> (2R,3S)-3-Isopropylmalate. alpha-Isopropylmalate <=> 2-Isopropylmaleate + H2O (R03968, EC 4.2.1.33). Catalysed by 3-isopropylmalate/(R)-2-methylmalate dehydratase large subunit: leuC (PCA10_20060); 3-isopropylmalate/(R)-2-methylmalate dehydratase small subunit: leuD (PCA10_20070). Then: (2R,3S)-3-Isopropylmalate <=> 2-Isopropylmaleate + H2O (R04001, EC 4.2.1.33). Catalysed by 3-isopropylmalate/(R)-2-methylmalate dehydratase large subunit: leuC; 3-isopropylmalate/(R)-2-methylmalate dehydratase small subunit: leuD.
3. (2R,3S)-3-Isopropylmalate => 4-Methyl-2-oxopentanoate. (2R,3S)-3-Isopropylmalate + NAD+ <=> (2S)-2-Isopropyl-3-oxosuccinate + NADH + H+ (R04426, EC 1.1.1.85). Catalysed by 3-isopropylmalate dehydrogenase: leuB (PCA10_20090). Then: 4-Methyl-2-oxopentanoate + CO2 <=> (2S)-2-Isopropyl-3-oxosuccinate (R01652). Non-enzymatic.

[Isoleucine biosynthesis, pyruvate => 2-oxobutanoate (module M00535, partly present)]
1. Pyruvate => (R)-2-Methylmalate. Reaction R07399. No gene is listed for this step.
2. (R)-2-Methylmalate => 2-Methylmaleate. (R)-2-Methylmalate <=> 2-Methylmaleate + H2O (R03896, EC 4.2.1.35). Catalysed by 3-isopropylmalate/(R)-2-methylmalate dehydratase large subunit: leuC; 3-isopropylmalate/(R)-2-methylmalate dehydratase small subunit: leuD.
3. 2-Methylmaleate => D-erythro-3-Methylmalate. 2-Methylmaleate + H2O <=> D-erythro-3-Methylmalate (R03898, EC 4.2.1.35). Catalysed by 3-isopropylmalate/(R)-2-methylmalate dehydratase large subunit: leuC; 3-isopropylmalate/(R)-2-methylmalate dehydratase small subunit: leuD.
4. D-erythro-3-Methylmalate => 2-Oxobutanoate. 2-Oxobutanoate + CO2 + NADH + H+ <=> D-erythro-3-Methylmalate + NAD+ (R00994, EC 1.1.1.85). Catalysed by 3-isopropylmalate dehydrogenase: leuB.

[Further reactions]
  L-Threonine => 2-Oxobutanoate. L-Threonine <=> 2-Oxobutanoate + Ammonia (R00996, EC 4.3.1.19). Catalysed by threonine dehydratase: ilvA (PCA10_03270), ilvA (PCA10_24300).
  3-Methyl-2-oxobutanoic acid <=> L-Valine. L-Valine + Pyruvate <=> 3-Methyl-2-oxobutanoic acid + L-Alanine (R01215, EC 2.6.1.66). Catalysed by alanine-synthesizing transaminase: alaA (PCA10_33390).
  3-Methyl-2-oxobutanoic acid => L-Valine. L-Valine + H2O + NAD+ <=> 3-Methyl-2-oxobutanoic acid + Ammonia + NADH + H+ (R01434, EC 1.4.1.9). Catalysed by leucine dehydrogenase: ldh (PCA10_42250), ldh (PCA10_47390).
  (S)-3-Methyl-2-oxopentanoic acid => L-Isoleucine. L-Isoleucine + NAD+ + H2O <=> (S)-3-Methyl-2-oxopentanoic acid + Ammonia + NADH + H+ (R02196, EC 1.4.1.9). Catalysed by leucine dehydrogenase: ldh.
  L-Leucine <=> 4-Methyl-2-oxopentanoate. L-Leucine + H2O + NAD+ <=> 4-Methyl-2-oxopentanoate + Ammonia + NADH + H+ (R01088, EC 1.4.1.9). Catalysed by leucine dehydrogenase: ldh.
  L-Leucine <=> 4-Methyl-2-oxopentanoate. L-Leucine + 2-Oxoglutarate <=> 4-Methyl-2-oxopentanoate + L-Glutamate (R01090, EC 2.6.1.42). Catalysed by branched-chain amino acid aminotransferase: ilvE.

[Compounds on the reference map, across all species]
Pyruvate; Acetyl-CoA; 2-Oxobutanoate; L-Leucine; 3-Methyl-2-oxobutanoic acid; L-Valine; L-Threonine; 4-Methyl-2-oxopentanoate; L-Isoleucine; (S)-3-Methyl-2-oxopentanoic acid; 2-Methylmaleate; alpha-Isopropylmalate; (R)-2-Methylmalate; 2-Isopropylmaleate; 3-Hydroxy-3-methyl-2-oxobutanoic acid; (2S)-2-Isopropyl-3-oxosuccinate; (R)-2,3-Dihydroxy-3-methylbutanoate; (2R,3S)-3-Isopropylmalate; (S)-2-Aceto-2-hydroxybutanoate; (R)-2,3-Dihydroxy-3-methylpentanoate; (S)-2-Acetolactate; D-erythro-3-Methylmalate; (R)-3-Hydroxy-3-methyl-2-oxopentanoate

[Modules complete in this genome]
  Valine/isoleucine biosynthesis, pyruvate => valine / 2-oxobutanoate => isoleucine (M00019)
  Isoleucine biosynthesis, threonine => 2-oxobutanoate => isoleucine (M00570)
  Leucine biosynthesis, 2-oxoisovalerate => 2-oxoisocaproate (M00432)

[Related pathways]
  Glycine, serine and threonine metabolism; Valine, leucine and isoleucine degradation; Pyruvate metabolism
